# Chromatin organisation > post-translational histone modification > histone lysine methylation > AOD group histone demethylase activities > lysine-specific demethylase (LDL3)

Organism: Allium sativum
Source: MapMan bin assignment (PLAZA 5.0)

Genes assigned to this bin (1):
- Asa4G02487

Identifier: 12.3.3.7.2
Parent bin: Chromatin organisation > post-translational histone modification > histone lysine methylation > AOD group histone demethylase activities
